Haecon_GEMv03 (haecon-GEM): Sulfur metabolism
Organism: Haemonchus contortus
7 reactions and 3 genes.

1. 3-sulfino-L-alanine:2-oxoglutarate aminotransferase, EC 2.6.1.1
   3-sulfinoalanine + AKG + H+ → 3-sulfinylpyruvic acid + glutamate  (cytosol)
   Genes: V3C99_016521

2. MAR03851
   3-sulfinylpyruvic acid + H2O → H+ + pyruvate + sulfite  (cytosol)

3. MAR03866
   3-sulfinylpyruvic acid + H2O → H+ + pyruvate + sulfite  (mitochondria)

4. 3'-phospho-5'-adenylyl sulfate 3'-phosphohydrolase, EC 3.1.3.7
   H2O + PAPS → adenylyl sulfate + Pi  (cytosol)
   Genes: V3C99_004985 or V3C99_012859
   Evidence: PMID 10224133

5. MAR04188
   2 H+ + 4 NADPH + PAPS → activated sulphur + 3 H2O + 4 NADP+ + PAP  (cytosol)

6. adenosine-3',5'-bisphosphate 3'-phosphohydrolase, EC 3.1.3.7
   H2O + PAP → AMP + Pi  (cytosol)
   Genes: V3C99_004985 or V3C99_012859
   Evidence: PMID 10224133

7. MAR04840, EC 1.1.1.50
   H2O + H2S2O3 → 2 H+ + H2S + sulfate  (cytosol)

Genes: V3C99_016521, V3C99_004985, V3C99_012859